MapMan bin: Lipid metabolism > lipid degradation > phospholipase activities
Species: Cardamine hirsuta
Database: MapMan bin assignment (PLAZA 5.0)
Identifier: 5.7.2
Parent bin: Lipid metabolism > lipid degradation
Child terms with annotated genes: Lipid metabolism > lipid degradation > phospholipase activities > phospholipase A1 activities (16); Lipid metabolism > lipid degradation > phospholipase activities > phospholipase A2 activities (13); Lipid metabolism > lipid degradation > phospholipase activities > phospholipase C activities (6); Lipid metabolism > lipid degradation > phospholipase activities > phospholipase D activities (9)

Lipid metabolism > lipid degradation > phospholipase activities > phospholipase A1 activities (16):
- CARHR001940
- CARHR005320
- CARHR005790
- CARHR006500
- CARHR029760
- CARHR041610
- CARHR057610
- CARHR124020
- CARHR124690
- CARHR125320
- CARHR140020
- CARHR171990
- CARHR172860
- CARHR223440
- CARHR225400
- CARHR287040

Lipid metabolism > lipid degradation > phospholipase activities > phospholipase A2 activities (13):
CARHR050470, CARHR103430, CARHR103900, CARHR110140, CARHR110150, CARHR133980, CARHR164930, CARHR179990, CARHR237300, CARHR237700, CARHR245450, CARHR245460, CARHR291740

Lipid metabolism > lipid degradation > phospholipase activities > phospholipase C activities (6):
CARHR006950, CARHR077530, CARHR077540, CARHR077550, CARHR119030, CARHR157400

Lipid metabolism > lipid degradation > phospholipase activities > phospholipase D activities (9):
- CARHR042700
- CARHR044800
- CARHR080080
- CARHR090840
- CARHR092040
- CARHR137110
- CARHR188090
- CARHR244160
- CARHR254450
